Pathway: Exopolysaccharide biosynthesis - Paracoccus aerodenitrificans
KEGG pathway paez00543
Organism: Paracoccus aerodenitrificans (Prokaryotes > Bacteria > Alphaproteobacteria > Paracoccus)
Derived from the reference map by orthology, which does not show that the pathway is active here.
Class: Metabolism > Glycan biosynthesis and metabolism

Extracellular polysaccharides or exopolysaccharides (EPS) are diverse macromolecules synthesized by microorganisms and secreted into the surrounding environment. Major parts of biofilms for bacterial communities are formed by exopolysaccharides, such as colonic acid, alginate, Psl polysaccharide, poly-N-acetyl-glucosamine and vibrio polysaccharide. Other examples of EPSs include amylovoran and stewartan in plant-pathogenic bacteria, as well as industrially used xanthan.

Genes
cysE (PAE61_08020): serine O-acetyltransferase [K00640; EC 2.3.1.30]
PAE61_15135: polysaccharide pyruvyl transferase family protein [K13665]
